A KEGG organism pathway
Organism: Photobacterium damselae subsp. damselae (Prokaryotes > Bacteria > other Gammaproteobacteria > Photobacterium)
Projected from a reference pathway through KEGG orthologs, so not all of it need apply to this organism.

Genes
  CAY62_18360: choloylglycine hydrolase [K01442; EC 3.5.1.24]

The pathway described above: Secondary bile acid biosynthesis - Photobacterium damselae subsp. damselae
KEGG pathway pds00121
Class: Metabolism > Lipid metabolism

The secondary bile acids are derived from the primary bile acids by the enzymatic action of intestinal bacteria through the process of deconjugation and dehydroxylation. The secondary bile acids in humans include deoxycholic acid and lithocholic acid, formed from the 7alpha-dehydroxylation of cholic acid and chenodeoxycholic acid, respectively.
